Tetrahydrofolate interconversion in Geotrypetes seraphini

Class: One-carbon metabolism. Proteins placed by automatic annotation (unreviewed entries).

Member: glycine hydroxymethyltransferase (EC 2.1.2.1). Genes: SHMT1 (A0A6P8N5D7), SHMT2 (A0A6P8QGZ0)
  (6R)-5,10-methylene-5,6,7,8-tetrahydrofolate + glycine + H2O = (6S)-5,6,7,8-tetrahydrofolate + L-serine [RHEA:15481]
Member: methylenetetrahydrofolate reductase (NADPH) (EC 1.5.1.53); methylenetetrahydrofolate reductase [NAD(P)H] (EC 1.5.1.20). Genes: MTHFR (A0A6P8P8L6)
  (6S)-5-methyl-5,6,7,8-tetrahydrofolate + NADP(+) = (6R)-5,10-methylene-5,6,7,8-tetrahydrofolate + NADPH + H(+) [RHEA:19817]
Member: methenyltetrahydrofolate cyclohydrolase (EC 3.5.4.9); formate--tetrahydrofolate ligase (EC 6.3.4.3). Genes: MTHFD1 (A0A6P8RQA3)
  (6R)-5,10-methenyltetrahydrofolate + H2O = (6R)-10-formyltetrahydrofolate + H(+) [RHEA:23700]
  (6S)-5,6,7,8-tetrahydrofolate + formate + ATP = (6R)-10-formyltetrahydrofolate + ADP + phosphate [RHEA:20221]
Other members. Genes: MTHFD1L (A0A6P8Q391)
